Organism: Litchfieldia salsa. Proteins placed by automatic annotation (unreviewed entries).

Member: UDP-N-acetylglucosamine diphosphorylase (EC 2.7.7.23); glucosamine-1-phosphate N-acetyltransferase (EC 2.3.1.157). Genes: glmU (SAMN05216565_12036, A0A1H0X0P7)
  N-acetyl-alpha-D-glucosamine 1-phosphate + UTP + H(+) = UDP-N-acetyl-alpha-D-glucosamine + diphosphate [RHEA:13509]
  alpha-D-glucosamine 1-phosphate + acetyl-CoA = N-acetyl-alpha-D-glucosamine 1-phosphate + CoA + H(+) [RHEA:13725]

Pathway: LPS lipid A biosynthesis (bacterial outer membrane biogenesis) in Litchfieldia salsa.
